Exopolysaccharide biosynthesis - Ruminococcus gauvreauii
KEGG pathway rgv00543
Organism: Ruminococcus gauvreauii (Prokaryotes > Bacteria > Clostridia > Ruminococcus)
Genes are placed on KEGG's reference pathway by orthology. The organism may not use every step.
Class: Metabolism > Glycan biosynthesis and metabolism

Extracellular polysaccharides or exopolysaccharides (EPS) are diverse macromolecules synthesized by microorganisms and secreted into the surrounding environment. Major parts of biofilms for bacterial communities are formed by exopolysaccharides, such as colonic acid, alginate, Psl polysaccharide, poly-N-acetyl-glucosamine and vibrio polysaccharide. Other examples of EPSs include amylovoran and stewartan in plant-pathogenic bacteria, as well as industrially used xanthan.

## Genes
- NQ502_04695: serine O-acetyltransferase [K00640; EC 2.3.1.30]
